Butanoate metabolism in Tranquillimonas alkanivorans DSM 19547
Subsystem of EMBL GEMs Tranquillimonas alkanivorans DSM 19547, a genome-scale metabolic model of Tranquillimonas alkanivorans DSM 19547. It holds 3 reactions and 3 genes.
The model file names no subsystems; reactions are grouped by the subsystem or pathway that their identifiers have in BiGG, VMH, KEGG or MetaCyc, so a group may be only a fragment of its pathway.

1. Acetoin dehydrogenase (ACTD), EC 1.1.1.303
   NAD+ + R Acetoin => H+ + NADH + Diacetyl  (cytosol)
   Genes: WP_093424786.1

2. Acetoin dehydrogenase (ACTDa)
   NADP+ + R Acetoin => H+ + NADPH + Diacetyl  (cytosol)
   Genes: WP_093424786.1

3. HCO3 equilibration reaction (HCO3E), EC 4.2.1.1
   CO2 + H2O <=> H+ + Bicarbonate  (cytosol)
   Genes: WP_093417213.1 or WP_093425565.1 (can also be spontaneous)

Genes: WP_093424786.1, WP_093417213.1, WP_093425565.1